Organism: Ovis aries

Ligands in cell-cell communication lists:
ANGPTL4: listed by ConnectomeDB2025; inferred from the human pair; PMID 31545295
HGF: listed by ConnectomeDB2025; inferred from the human pair; PMID 18065694
PGF: listed by ConnectomeDB2025; inferred from the human pair; PMID 10748121
SEMA3A: listed by ConnectomeDB2025; inferred from the human pair; PMID 21059704
SEMA3B: listed by ConnectomeDB2025; inferred from the human pair; PMID 10196546
SEMA3C: listed by ConnectomeDB2025; inferred from the human pair; PMID 10196546, 9331348
SEMA3D: listed by ConnectomeDB2025; inferred from the human pair; PMID 15456815
SEMA3F: listed by ConnectomeDB2025; inferred from the human pair; PMID 15721238, 26156437, 9331348, 9856463
SEMA3G: listed by ConnectomeDB2025; inferred from the human pair; PMID 16098142, 27880905
VEGFA (Vascular endothelial growth factor A): listed by ConnectomeDB2025; inferred from the human pair; PMID 10748121, 16621967
VEGFC: listed by ConnectomeDB2025; inferred from the human pair; PMID 16816121, 25752543
VEGFD: listed by ConnectomeDB2025; inferred from the human pair; PMID 16816121

Receptor: NRP2